Organism: Nocardioides kongjuensis. Proteins placed by automatic annotation (unreviewed entries).

Sub-pathway: IMP from hypoxanthine
Step 1 of 1: hypoxanthine phosphoribosyltransferase (EC 2.4.2.8). Genes: BJ958_004498 (A0A852S2A6)
  IMP + diphosphate = hypoxanthine + 5-phospho-alpha-D-ribose 1-diphosphate [RHEA:17973]
  GMP + diphosphate = guanine + 5-phospho-alpha-D-ribose 1-diphosphate [RHEA:25424]

Pathway: IMP biosynthesis via salvage pathway (purine metabolism) in Nocardioides kongjuensis.
